FAD biosynthesis in Halomonas caseinilytica

Class: Cofactor biosynthesis. Proteins placed by automatic annotation (unreviewed entries).

Sub-pathway: FAD from FMN
Step 1 of 1: FAD synthase (EC 2.7.7.2); riboflavin kinase (EC 2.7.1.26). Genes: SAMN05192556_11123 (A0A1M6ZMC6)
  FMN + ATP + H(+) = FAD + diphosphate [RHEA:17237]
  riboflavin + ATP = FMN + ADP + H(+) [RHEA:14357]
